Impa1
Organism: Mus musculus (translated from human by orthology)
Evidence: text mining, prediction, high-throughput screens or automatic expansion of pathway diagrams; not curated as such by hand
Identifier: Q924B0

Text-mined or predicted regulation:
Transcription factors without a cited paper, each regulates transcription of Impa1: Ets1, Foxa1, Hnf4a [PAZAR, DoRothEA confidence D]